Organism: Parasphingopyxis algicola JCM 31719, genome GCF_013378075.1 (Alphaproteobacteria); 10 of 10 orthologous groups of one pathway present.

- PyrB, Asparta (COG0540; Hte carbamoyltransferase, catalytic subunit): HFP57_RS01635 (WP_176868133.1, 329 aa)
- PyrC, Dihydroorotase (COG0418; EC 3.5.2.3): HFP57_RS13630 (WP_176870298.1, 345 aa)
- AllB, Dihydroorotase (COG0044; EC 3.5.2.3): HFP57_RS01630 (WP_176868132.1, 408 aa)
- PyrD, Dihydroorotate dehydrogenase (COG0167; EC 1.3.5.2): HFP57_RS11380 (WP_176869874.1, 344 aa)
- PyrE, Orotate phosphoribosyltransferase (COG0461; EC 2.4.2.10): HFP57_RS09610 (WP_176869563.1, 193 aa)
- PyrF, Orotidine-5'-phosphate decarboxylase (COG0284; EC 4.1.1.23): HFP57_RS02795 (WP_176868380.1, 224 aa)
- Adk, Adenylate kinase (COG0563; EC 2.7.4.3): HFP57_RS15190 (WP_176870569.1, 216 aa)
- PyrH, Uridylate kinase (COG0528; EC 2.7.4.22): HFP57_RS03295 (WP_176868464.1, 242 aa)
- Ndk, Nucleoside diphosphate kinase (COG0105; EC 2.7.4.6): HFP57_RS03145 (WP_176868436.1, 140 aa)
- PyrG, CTP synthase (UTP-ammonia lyase) (COG0504; EC 6.3.4.2): HFP57_RS04435 (WP_176868660.1, 545 aa)

Pathway or system: Pyrimidine biosynthesis.
